Organism: Lolium perenne
Source: MapMan bin assignment (PLAZA 5.0)

Genes assigned to this bin (21):
V3.Lp_chr1_0G14530 V3.Lp_chr1_0G712 V3.Lp_chr2_0G14186 V3.Lp_chr2_0G14194 V3.Lp_chr2_0G14196 V3.Lp_chr2_0G14556 V3.Lp_chr2_0G24664 V3.Lp_chr2_0G24668 V3.Lp_chr3_0G18046 V3.Lp_chr3_0G22698 V3.Lp_chr4_0G12122 V3.Lp_chr4_0G12288 V3.Lp_chr5_0G13616 V3.Lp_chr5_0G7262 V3.Lp_chr5_0G7432 V3.Lp_chr7_0.1G10676 V3.Lp_chr7_0.1G2804 V3.Lp_chr7_0.1G3848 V3.Lp_chr7_0.1G4058 V3.Lp_chr7_0.1G5244 V3.Lp_scaffold_6278G6

MapMan bin: Vesicle trafficking > exocytic trafficking > Exocyst complex > component EXO70
Identifier: 22.5.1.1
Parent bin: Vesicle trafficking > exocytic trafficking > Exocyst complex
